Nitrate reduction (assimilation) in Hymenobacter jejuensis

Class: Nitrogen metabolism. Proteins placed by automatic annotation (unreviewed entries).

Other members. Genes: nirB (FHG12_13590, A0A5B8A390)
